Protein modification > phosphorylation > protein aspartate phosphatase superfamily > FCP phosphatase families > subcluster J phosphatase
Marchantia polymorpha, MapMan bin assignment (MapMan store resource 538)

Identifier: 18.4.26.1.8
Parent bin: Protein modification > phosphorylation > protein aspartate phosphatase superfamily > FCP phosphatase families

Genes assigned to this bin (1):
- mapoly0019s0035
